KBase model GCF_000009725.1: Reactions with no subsystem (part 1 of 2)
Organism: Synechocystis sp. PCC 6803
198 reactions and 174 genes.

reaction | equation | compartment | EC | gene rule | PMID
rxn05250_c0: FACOAL160(ISO) | ATP + CoA + fa6 -> PPi + AMP + fa6coa | cytosol | 6.2.1.3 | SGL_RS04190 | -
rxn10219_c0: isohexadecanoyl-1-acylglycerol-3-phosphate O-acyltransferase | fa6coa + 1-isohexadecanoyl-sn-glycerol 3-phosphate -> CoA + H+ + 1,2-diisohexadecanoyl-sn-glycerol 3-phosphate | cytosol | 2.3.1.51 | SGL_RS04445 and SGL_RS12400 | -
rxn10225_c0: isohexadecanoyl-phosphatidate cytidylyltransferase | CTP + 1,2-diisohexadecanoyl-sn-glycerol 3-phosphate <-> PPi + H+ + CDP-1,2-diisohexadecanoylglycerol | cytosol | 2.7.7.41 | SGL_RS07110 | -
rxn10264_c0: isohexadecanoyl-CDPdiacylglycerol:sn-glycerol-3-phosphate 3-phosphatidyltransferase | Glycerol-3-phosphate + CDP-1,2-diisohexadecanoylglycerol <-> CMP + Diisohexadecanoylphosphatidylglycerophosphate | cytosol | 2.7.8.5 | SGL_RS11680 | -
rxn10258_c0: isohexadecanoyl-Diacylglycerol kinase | ATP + 1,2-Diisohexadecanoyl-sn-glycerol <-> ADP + 1,2-diisohexadecanoyl-sn-glycerol 3-phosphate | cytosol | 2.7.1.107 | SGL_RS13875 | -
rxn10210_c0: isohexadecanoyl-glycerol-3-phosphate O-acyltransferase | Glycerol-3-phosphate + fa6coa -> CoA + 1-isohexadecanoyl-sn-glycerol 3-phosphate | cytosol | 2.3.1.15 | SGL_RS09320 and SGL_RS09225 | -
rxn05456_c0: 14-methyl-pentadecanoyl-ACP:[acyl-carrier-protein] transferase | CoA + 2 H+ + 14-methyl-pentadecanoyl-ACP <-> fa6coa + ACP | cytosol | 2.3.1.0 | SGL_RS05440 | -
rxn05457_c0: [Acyl-carrier-protein] acetyltransferase | CoA + Myristoyl-ACP <-> Myristoyl-CoA + ACP | cytosol | - | SGL_RS05440 | -
rxn10203_c0: myristoyl-glycerol-3-phosphate O-acyltransferase | Glycerol-3-phosphate + Myristoyl-CoA -> CoA + 1-tetradecanoyl-sn-glycerol 3-phosphate | cytosol | 2.3.1.15 | SGL_RS09320 and SGL_RS09225 | -
rxn10212_c0: myristoyl-1-acylglycerol-3-phosphate O-acyltransferase | H+ + Myristoyl-CoA + 1-tetradecanoyl-sn-glycerol 3-phosphate -> CoA + 1,2-ditetradecanoyl-sn-glycerol 3-phosphate | cytosol | 2.3.1.51 | SGL_RS04445 and SGL_RS12400 | -
rxn05459_c0: stearyl-ACP:[acyl-carrier-protein] transferase | CoA + H+ + Octodecanoyl-ACP <-> strcoa + ACP | cytosol | 2.3.1.3 | SGL_RS05440 | -
rxn10213_c0: stearoyl-1-acylglycerol-3-phosphate O-acyltransferase | H+ + strcoa + 1-octadecanoyl-sn-glycerol 3-phosphate -> CoA + 1,2-dioctadecanoyl-sn-glycerol 3-phosphate | cytosol | 2.3.1.51 | SGL_RS04445 and SGL_RS12400 | -
rxn05453_c0: 13-methyl-tetra-decanoyl-ACP:[acyl-carrier-protein] transferase | CoA + 2 H+ + 13-methyl-tetra-decanoyl-ACP <-> fa3coa + ACP | cytosol | 2.3.1.0 | SGL_RS05440 | -
rxn10208_c0: isopentadecanoyl-glycerol-3-phosphate O-acyltransferase | Glycerol-3-phosphate + fa3coa -> CoA + 1-isopentadecanoyl-sn-glycerol 3-phosphate | cytosol | 2.3.1.15 | SGL_RS09225 and SGL_RS09320 | -
rxn10217_c0: isopentadecanoyl-1-acylglycerol-3-phosphate O-acyltransferase | fa3coa + 1-isopentadecanoyl-sn-glycerol 3-phosphate -> CoA + H+ + 1,2-diisopentadecanoyl-sn-glycerol 3-phosphate | cytosol | 2.3.1.51 | SGL_RS04445 and SGL_RS12400 | -
rxn10256_c0: isopentadecanoyl-Diacylglycerol kinase | ATP + 1,2-Diisopentadecanoyl-sn-glycerol <-> ADP + 1,2-diisopentadecanoyl-sn-glycerol 3-phosphate | cytosol | 2.7.1.107 | SGL_RS13875 | -
rxn10223_c0: isopentadecanoyl-phosphatidate cytidylyltransferase | CTP + 1,2-diisopentadecanoyl-sn-glycerol 3-phosphate <-> PPi + H+ + CDP-1,2-diisopentadecanoylglycerol | cytosol | 2.7.7.41 | SGL_RS07110 | -
rxn10262_c0: isopentadecanoyl-CDPdiacylglycerol:sn-glycerol-3-phosphate 3-phosphatidyltransferase | Glycerol-3-phosphate + CDP-1,2-diisopentadecanoylglycerol <-> CMP + Diisopentadecanoylphosphatidylglycerophosphate | cytosol | 2.7.8.5 | SGL_RS11680 | -
rxn05358_c0: 2-methylbutanoyl-CoA:[acyl-carrier-protein] transferase | 2-Methylbutyryl-CoA + ACP <-> CoA + H+ + 2-methylbutyryl-ACP | cytosol | 2.3.1.0 | SGL_RS05440 | -
rxn05359_c0: 4-methyl-3-oxo-hexanoyl-ACP:malonyl-[acyl-carrier-protein] C-acyltransferase (decarboxylating) | Malonyl-acyl-carrierprotein- + 2-methylbutyryl-ACP -> CO2 + ACP + 4-methyl-3-oxo-hexanoyl-ACP | cytosol | 2.3.1.0 | SGL_RS09325 and SGL_RS05665 and SGL_RS09720 | -
rxn05408_c0: 2-methylpropionyl-CoA:[acyl-carrier-protein] transferase | Isobutyryl-CoA + ACP <-> CoA + H+ + isobutyryl-ACP | cytosol | 2.3.1.0 | SGL_RS05440 | -
rxn05409_c0: 2-methylpropionyl-ACP:malonyl-[acyl-carrier-protein] C-acyltransferase (decarboxylating) | Malonyl-acyl-carrierprotein- + isobutyryl-ACP -> CO2 + ACP + 4-methyl-3-oxo-pentanoyl-ACP | cytosol | 2.3.1.0 | SGL_RS09325 and SGL_RS05665 and SGL_RS09720 | -
rxn05452_c0: 14-methyl-hexa-decanoyl-ACP:[acyl-carrier-protein] transferase | CoA + 2 H+ + 14-methyl-hexa-decanoyl-ACP <-> fa12coa + ACP | cytosol | 2.3.1.0 | SGL_RS05440 | -
rxn10215_c0: anteisoheptadecanoyl-1-acylglycerol-3-phosphate O-acyltransferase | fa12coa + 1-anteisoheptadecanoyl-sn-glycerol 3-phosphate -> CoA + H+ + 1,2-dianteisoheptadecanoyl-sn-glycerol 3-phosphate | cytosol | 2.3.1.51 | SGL_RS04445 and SGL_RS12400 | -
rxn10254_c0: anteisoheptadecanoyl-Diacylglycerol kinase | ATP + 1,2-Dianteisoheptadecanoyl-sn-glycerol <-> ADP + 1,2-dianteisoheptadecanoyl-sn-glycerol 3-phosphate | cytosol | 2.7.1.107 | SGL_RS13875 | -
rxn10221_c0: anteisoheptadecanoyl-phosphatidate cytidylyltransferase | CTP + 1,2-dianteisoheptadecanoyl-sn-glycerol 3-phosphate <-> PPi + H+ + CDP-1,2-dianteisoheptadecanoylglycerol | cytosol | 2.7.7.41 | SGL_RS07110 | -
rxn10260_c0: anteisoheptadecanoyl-CDPdiacylglycerol:sn-glycerol-3-phosphate 3-phosphatidyltransferase | Glycerol-3-phosphate + CDP-1,2-dianteisoheptadecanoylglycerol <-> CMP + Dianteisoheptadecanoylphosphatidylglycerophosphate | cytosol | 2.7.8.5 | SGL_RS11680 | -
rxn10266_c0: anteisoheptadecanoyl-Phosphatidylglycerophosphate phosphohydrolase | H2O + Dianteisoheptadecanoylphosphatidylglycerophosphate -> Phosphate + H+ + Dianteisoheptadecanoylphosphatidylglycerol | cytosol | 3.1.3.27 | - | -
rxn10338_c0: anteisoheptadecanoyl-cardiolipin synthase | 2 Dianteisoheptadecanoylphosphatidylglycerol -> Glycerol + Anteisoheptadecanoylcardiolipin (B. subtilis) | cytosol | - | - | -
bio1_biomass: GramNegativeBiomass auto biomass | 35.5403 H2O + 40.1102 ATP + 0.00309647 NAD + 0.00309647 NADP + 0.00309647 CoA + 0.00309647 FAD + 0.00309647 Pyridoxal phosphate + 0.00309647 S-Adenosyl-L-methionine + 0.219088 L-Glutamate + 0.00309647 Heme + 0.00309647 Mn2+ + 0.50987 Glycine + 0.00309647 Zn2+ + 0.427934 L-Alanine + 0.135407 GTP + 0.285438 L-Lysine + 0.200831 L-Aspartate + 0.00309647 GSH + 0.00309647 Sulfate + 0.246697 L-Arginine + 0.0841036 CTP + 0.219088 L-Glutamine + 0.179456 L-Serine + 0.00309647 TPP + 0.00309647 Cu2+ + 0.127801 L-Methionine + 0.0908319 UTP + 0.00309647 Ca2+ + 0.0472019 L-Tryptophan + 0.154519 L-Phenylalanine + 0.120677 L-Tyrosine + 0.0761465 L-Cysteine + 0.00309647 Tetrahydrofolate + 0.00309647 Cl- + 0.375389 L-Leucine + 0.0168542 dATP + 0.00309647 Putrescine + 0.0792636 L-Histidine + 0.184355 L-Proline + 0.200831 L-Asparagine + 0.00309647 Co2+ + 0.352233 L-Valine + 0.211073 L-Threonine + 0.00309647 Calomide + 0.00309647 10-Formyltetrahydrofolate + 0.00309647 K+ + 0.00309647 Riboflavin + 0.015188 dGTP + 0.00309647 Mg + 0.00309647 Spermidine + 0.241799 L-Isoleucine + 0.00309647 5-Methyltetrahydrofolate + 0.015188 dCTP + 0.0168542 TTP + 0.00309647 Siroheme + 0.0250106 Bactoprenyl diphosphate + 0.00309647 Fe2+ + 0.00309647 fe3 + 0.00309647 ACP + 0.00309647 2-Demethylmenaquinone 8 + 0.0250106 core oligosaccharide lipid A + 0.00309647 Menaquinone 8 + 0.010648 phosphatidylethanolamine dioctadecanoyl + 0.010648 Phosphatidylglycerol dioctadecanoyl + 0.00309647 Ubiquinone-8 + 0.0250106 Peptidoglycan polymer (n subunits) + 0.010648 Diisoheptadecanoylphosphatidylethanolamine + 0.010648 Dianteisoheptadecanoylphosphatidylethanolamine + 0.010648 Diisoheptadecanoylphosphatidylglycerol + 0.010648 Dianteisoheptadecanoylphosphatidylglycerol + 0.010648 Stearoylcardiolipin (B. subtilis) + 0.010648 Isoheptadecanoylcardiolipin (B. subtilis) + 0.010648 Anteisoheptadecanoylcardiolipin (B. subtilis) + Protein biosynthesis + DNA replication + RNA transcription -> 40 ADP + 39.9969 Phosphate + 0.484602 PPi + 40 H+ + 0.00309647 Dimethylbenzimidazole + 0.00309647 Cobinamide + Biomass + 0.00309647 apo-ACP + 0.0250106 Peptidoglycan polymer (n-1 subunits) | cytosol | - | - | -
rxn10199_c0: Peptidoglycan subunit synthesis | Undecaprenyl-diphospho-N-acetylmuramoyl--N-acetylglucosamine-L-ala-D-glu-meso-2-6-diaminopimeloyl-D-ala-D-ala + Peptidoglycan polymer (n-1 subunits) <-> Bactoprenyl diphosphate + Peptidoglycan polymer (n subunits) | cytosol | - | SGL_RS05320 and SGL_RS13510 and SGL_RS10870 | -
rxn10227_c0: anteisoheptadecanoyl-CDPdiacylglycerol-serine O-phosphatidyltransferase | L-Serine + CDP-1,2-dianteisoheptadecanoylglycerol -> CMP + 2 H+ + Dianteisoheptadecanoylphosphatidylserine | cytosol | 2.7.8.8 | - | -
rxn10233_c0: anteisoheptadecanoyl-phosphatidylserine decarboxylase | 2 H+ + Dianteisoheptadecanoylphosphatidylserine -> CO2 + Dianteisoheptadecanoylphosphatidylethanolamine | cytosol | 4.1.1.65 | - | -
rxn10206_c0: anteisoheptadecanoyl-glycerol-3-phosphate O-acyltransferase | Glycerol-3-phosphate + fa12coa -> CoA + 1-anteisoheptadecanoyl-sn-glycerol 3-phosphate | cytosol | 2.3.1.15 | SGL_RS09225 and SGL_RS09320 | -
rxn05451_c0: 12-methyl-tetra-decanoyl-ACP:[acyl-carrier-protein] transferase | CoA + 2 H+ + 12-methyl-tetra-decanoyl-ACP <-> fa4coa + ACP | cytosol | 2.3.1.0 | SGL_RS05440 | -
rxn10209_c0: anteisopentadecanoyl-glycerol-3-phosphate O-acyltransferase | Glycerol-3-phosphate + fa4coa -> CoA + 1-anteisopentadecanoyl-sn-glycerol 3-phosphate | cytosol | 2.3.1.15 | SGL_RS09225 and SGL_RS09320 | -
rxn10218_c0: anteisopentadecanoyl-1-acylglycerol-3-phosphate O-acyltransferase | fa4coa + 1-anteisopentadecanoyl-sn-glycerol 3-phosphate -> CoA + H+ + 1,2-dianteisopentadecanoyl-sn-glycerol 3-phosphate | cytosol | 2.3.1.51 | SGL_RS04445 and SGL_RS12400 | -
rxn10224_c0: anteisopentadecanoyl-phosphatidate cytidylyltransferase | CTP + 1,2-dianteisopentadecanoyl-sn-glycerol 3-phosphate <-> PPi + H+ + CDP-1,2-dianteisopentadecanoylglycerol | cytosol | 2.7.7.41 | SGL_RS07110 | -
rxn10263_c0: anteisopentadecanoyl-CDPdiacylglycerol:sn-glycerol-3-phosphate 3-phosphatidyltransferase | Glycerol-3-phosphate + CDP-1,2-dianteisopentadecanoylglycerol <-> CMP + Dianteisopentadecanoylphosphatidylglycerophosphate | cytosol | 2.7.8.5 | SGL_RS11680 | -
rxn10257_c0: anteisopentadecanoyl-Diacylglycerol kinase | ATP + 1,2-Dianteisopentadecanoyl-sn-glycerol <-> ADP + 1,2-dianteisopentadecanoyl-sn-glycerol 3-phosphate | cytosol | 2.7.1.107 | SGL_RS13875 | -
rxn05455_c0: 12-methyl-tridecanoyl-ACP:[acyl-carrier-protein] transferase | CoA + 2 H+ + 12-methyl-tridecanoyl-ACP <-> fa1coa + ACP | cytosol | 2.3.1.0 | SGL_RS05440 | -
rxn10216_c0: isotetradecanoyl-1-acylglycerol-3-phosphate O-acyltransferase | fa1coa + 1-isotetradecanoyl-sn-glycerol 3-phosphate -> CoA + H+ + 1,2-diisotetradecanoyl-sn-glycerol 3-phosphate | cytosol | 2.3.1.51 | SGL_RS04445 and SGL_RS12400 | -
rxn10222_c0: isotetradecanoyl-phosphatidate cytidylyltransferase | CTP + 1,2-diisotetradecanoyl-sn-glycerol 3-phosphate <-> PPi + H+ + CDP-1,2-diisotetradecanoylglycerol | cytosol | 2.7.7.41 | SGL_RS07110 | -
rxn10261_c0: isotetradecanoyl-CDPdiacylglycerol:sn-glycerol-3-phosphate 3-phosphatidyltransferase | Glycerol-3-phosphate + CDP-1,2-diisotetradecanoylglycerol <-> CMP + Diisotetradecanoylphosphatidylglycerophosphate | cytosol | 2.7.8.5 | SGL_RS11680 | -
rxn10255_c0: isotetradecanoyl-Diacylglycerol kinase | ATP + 1,2-Diisotetradecanoyl-sn-glycerol <-> ADP + 1,2-diisotetradecanoyl-sn-glycerol 3-phosphate | cytosol | 2.7.1.107 | SGL_RS13875 | -
rxn10207_c0: isotetradecanoyl-glycerol-3-phosphate O-acyltransferase | Glycerol-3-phosphate + fa1coa -> CoA + 1-isotetradecanoyl-sn-glycerol 3-phosphate | cytosol | 2.3.1.15 | SGL_RS09225 and SGL_RS09320 | -
rxn05454_c0: 15-methyl-hexa-decanoyl-ACP:[acyl-carrier-protein] transferase | CoA + 2 H+ + 15-methyl-hexa-decanoyl-ACP <-> fa11coa + ACP | cytosol | 2.3.1.0 | SGL_RS05440 | -
rxn10205_c0: isoheptadecanoyl-glycerol-3-phosphate O-acyltransferase | Glycerol-3-phosphate + fa11coa -> CoA + 1-isoheptadecanoyl-sn-glycerol 3-phosphate | cytosol | 2.3.1.15 | SGL_RS09320 and SGL_RS09225 | -
rxn10214_c0: isoheptadecanoyl-1-acylglycerol-3-phosphate O-acyltransferase | fa11coa + 1-isoheptadecanoyl-sn-glycerol 3-phosphate -> CoA + H+ + 1,2-diisoheptadecanoyl-sn-glycerol 3-phosphate | cytosol | 2.3.1.51 | SGL_RS04445 and SGL_RS12400 | -
rxn10253_c0: isoheptadecanoyl-Diacylglycerol kinase | ATP + 1,2-Diisoheptadecanoyl-sn-glycerol <-> ADP + 1,2-diisoheptadecanoyl-sn-glycerol 3-phosphate | cytosol | 2.7.1.107 | SGL_RS13875 | -
rxn10220_c0: isoheptadecanoyl-phosphatidate cytidylyltransferase | CTP + 1,2-diisoheptadecanoyl-sn-glycerol 3-phosphate <-> PPi + H+ + CDP-1,2-diisoheptadecanoylglycerol | cytosol | 2.7.7.41 | SGL_RS07110 | -
rxn10259_c0: isoheptadecanoyl-CDPdiacylglycerol:sn-glycerol-3-phosphate 3-phosphatidyltransferase | Glycerol-3-phosphate + CDP-1,2-diisoheptadecanoylglycerol <-> CMP + Diisoheptadecanoylphosphatidylglycerophosphate | cytosol | 2.7.8.5 | SGL_RS11680 | -
rxn10265_c0: isoheptadecanoyl-Phosphatidylglycerophosphate phosphohydrolase | H2O + Diisoheptadecanoylphosphatidylglycerophosphate -> Phosphate + H+ + Diisoheptadecanoylphosphatidylglycerol | cytosol | 3.1.3.27 | - | -
rxn10337_c0: isoheptadecanoyl-cardiolipin synthase | 2 Diisoheptadecanoylphosphatidylglycerol -> Glycerol + Isoheptadecanoylcardiolipin (B. subtilis) | cytosol | - | - | -
rxn10226_c0: isoheptadecanoyl-CDPdiacylglycerol-serine O-phosphatidyltransferase | L-Serine + CDP-1,2-diisoheptadecanoylglycerol -> CMP + 2 H+ + Diisoheptadecanoylphosphatidylserine | cytosol | 2.7.8.8 | - | -
rxn10232_c0: isoheptadecanoyl-phosphatidylserine decarboxylase | 2 H+ + Diisoheptadecanoylphosphatidylserine -> CO2 + Diisoheptadecanoylphosphatidylethanolamine | cytosol | 4.1.1.65 | - | -
rxn05383_c0: 3-methylbutanoyl-CoA:[acyl-carrier-protein] transferase | Isovaleryl-CoA + ACP <-> CoA + H+ + isovaleryl-ACP | cytosol | 2.3.1.0 | SGL_RS05440 | -
rxn05384_c0: 3-methylbutanoyl-ACP:malonyl-[acyl-carrier-protein] C-acyltransferase (decarboxylating) | Malonyl-acyl-carrierprotein- + isovaleryl-ACP -> CO2 + ACP + 5-methyl-3-oxo-hexanoyl-ACP | cytosol | 2.3.1.0 | SGL_RS09720 and SGL_RS09325 and SGL_RS05665 | -
rxn05385_c0: 5-methyl-3-oxo-hexanoyl-ACP:NADP+ oxidoreductase | NADPH + H+ + 5-methyl-3-oxo-hexanoyl-ACP <-> NADP + 5-methyl-3-hydroxy-hexanoyl-ACP | cytosol | 1.1.1.0 | SGL_RS12965 and SGL_RS07245 | -
rxn05386_c0: 5-methyl-3-hydroxy-hexanoyl-ACP hydro-lyase | 5-methyl-3-hydroxy-hexanoyl-ACP -> H2O + 5-methyl-trans-hex-2-enoyl-ACP | cytosol | 4.2.1.0 | - | -
rxn05439_c0: 5-methyl-trans-hex-2-enoyl-ACP:NAD+ oxidoreductase (A-specific) | NADH + H+ + 5-methyl-trans-hex-2-enoyl-ACP -> NAD + 5-methyl-hexanoyl-ACP | cytosol | 1.3.1.0 | SGL_RS04250 and SGL_RS00360 | -
rxn05388_c0: 5-methyl-hexanoyl-ACP:malonyl-[acyl-carrier-protein] C-acyltransferase (decarboxylating) | Malonyl-acyl-carrierprotein- + 5-methyl-hexanoyl-ACP -> CO2 + ACP + 7-methyl-3-oxo-octanoyl-ACP | cytosol | 2.3.1.0 | SGL_RS09720 and SGL_RS09325 and SGL_RS05665 | -
rxn05389_c0: 7-methyl-3-oxo-octanoyl-ACP:NADP+ oxidoreductase | NADPH + H+ + 7-methyl-3-oxo-octanoyl-ACP <-> NADP + 7-methyl-3-hydroxy-octanoyl-ACP | cytosol | 1.1.1.0 | SGL_RS12965 and SGL_RS07245 | -
rxn05390_c0: 7-methyl-3-hydroxy-octanoyl-ACP hydro-lyase | 7-methyl-3-hydroxy-octanoyl-ACP -> H2O + 7-methyl-trans-oct-2-enoyl-ACP | cytosol | 4.2.1.0 | - | -
rxn05440_c0: 7-methyl-trans-oct-2-enoyl-ACP:NAD+ oxidoreductase (A-specific) | NADH + H+ + 7-methyl-trans-oct-2-enoyl-ACP -> NAD + 7-methyl-octanoyl-ACP | cytosol | 1.3.1.0 | SGL_RS04250 and SGL_RS00360 | -
rxn05392_c0: 7-methyl-octanoyl-ACP:malonyl-[acyl-carrier-protein] C-acyltransferase (decarboxylating) | Malonyl-acyl-carrierprotein- + 7-methyl-octanoyl-ACP -> CO2 + ACP + 9-methyl-3-oxo-decanoyl-ACP | cytosol | 2.3.1.0 | SGL_RS09720 and SGL_RS09325 and SGL_RS05665 | -
rxn05393_c0: 9-methyl-3-oxo-decanoyl-ACP:NADP+ oxidoreductase | NADPH + H+ + 9-methyl-3-oxo-decanoyl-ACP <-> NADP + 9-methyl-3-hydroxy-decanoyl-ACP | cytosol | 1.1.1.0 | SGL_RS12965 and SGL_RS07245 | -
rxn05394_c0: 9-methyl-3-hydroxy-decanoyl-ACP hydro-lyase | 9-methyl-3-hydroxy-decanoyl-ACP -> H2O + 9-methyl-trans-dec-2-enoyl-ACP | cytosol | 4.2.1.0 | - | -
rxn05441_c0: 9-methyl-trans-dec-2-enoyl-ACP:NAD+ oxidoreductase (A-specific) | NADH + H+ + 9-methyl-trans-dec-2-enoyl-ACP -> NAD + 9-methyl-decanoyl-ACP | cytosol | 1.3.1.0 | SGL_RS04250 and SGL_RS00360 | -
rxn05396_c0: 9-methyl-decanoyl-ACP:malonyl-[acyl-carrier-protein] C-acyltransferase (decarboxylating) | Malonyl-acyl-carrierprotein- + 9-methyl-decanoyl-ACP -> CO2 + ACP + 11-methyl-3-oxo-dodecanoyl-ACP | cytosol | 2.3.1.0 | SGL_RS09325 and SGL_RS05665 and SGL_RS09720 | -
rxn05397_c0: 11-methyl-3-oxo-dodecanoyl-ACP:NADP+ oxidoreductase | NADPH + H+ + 11-methyl-3-oxo-dodecanoyl-ACP <-> NADP + 11-methyl-3-hydroxy-dodecanoyl-ACP | cytosol | 1.1.1.0 | SGL_RS12965 and SGL_RS07245 | -
rxn05398_c0: 11-methyl-3-hydroxy-dodecanoyl-ACP hydro-lyase | 11-methyl-3-hydroxy-dodecanoyl-ACP -> H2O + 11-methyl-trans-dodec-2-enoyl-ACP | cytosol | 4.2.1.0 | - | -
rxn05442_c0: 11-methyl-trans-dodec-2-enoyl-ACP:NAD+ oxidoreductase (A-specific) | NADH + H+ + 11-methyl-trans-dodec-2-enoyl-ACP -> NAD + 11-methyl-dodecanoyl-ACP | cytosol | 1.3.1.0 | SGL_RS04250 and SGL_RS00360 | -
rxn05400_c0: 11-methyl-dodecanoyl-ACP:malonyl-[acyl-carrier-protein] C-acyltransferase (decarboxylating) | Malonyl-acyl-carrierprotein- + 11-methyl-dodecanoyl-ACP -> CO2 + ACP + 13-methyl-3-oxo-tetra-decanoyl-ACP | cytosol | 2.3.1.0 | SGL_RS09325 and SGL_RS05665 and SGL_RS09720 | -
rxn05401_c0: 13-methyl-3-oxo-tetra-decanoyl-ACP:NADP+ oxidoreductase | NADPH + H+ + 13-methyl-3-oxo-tetra-decanoyl-ACP <-> NADP + 13-methyl-3-hydroxy-tetra-decanoyl-ACP | cytosol | 1.1.1.0 | SGL_RS12965 and SGL_RS07245 | -
rxn05402_c0: 13-methyl-3-hydroxy-tetra-decanoyl-ACP hydro-lyase | 13-methyl-3-hydroxy-tetra-decanoyl-ACP -> H2O + 13-methyl-trans-tetra-dec-2-enoyl-ACP | cytosol | 4.2.1.0 | - | -
rxn05443_c0: 13-methyl-trans-tetra-dec-2-enoyl-ACP:NAD+ oxidoreductase (A-specific) | NADH + H+ + 13-methyl-trans-tetra-dec-2-enoyl-ACP -> NAD + 13-methyl-tetra-decanoyl-ACP | cytosol | 1.3.1.0 | SGL_RS04250 and SGL_RS00360 | -
rxn05404_c0: 13-methyl-tetra-decanoyl-ACP:malonyl-[acyl-carrier-protein] C-acyltransferase (decarboxylating) | Malonyl-acyl-carrierprotein- + 13-methyl-tetra-decanoyl-ACP -> CO2 + ACP + 15-methyl-3-oxo-hexa-decanoyl-ACP | cytosol | 2.3.1.0 | SGL_RS09325 and SGL_RS05665 and SGL_RS09720 | -
rxn05405_c0: 15-methyl-3-oxo-hexa-decanoyl-ACP:NADP+ oxidoreductase | NADPH + H+ + 15-methyl-3-oxo-hexa-decanoyl-ACP <-> NADP + 15-methyl-3-hydroxy-hexa-decanoyl-ACP | cytosol | 1.1.1.0 | SGL_RS12965 and SGL_RS07245 | -
rxn05406_c0: 15-methyl-3-hydroxy-hexa-decanoyl-ACP hydro-lyase | 15-methyl-3-hydroxy-hexa-decanoyl-ACP -> H2O + 15-methyl-trans-hexa-dec-2-enoyl-ACP | cytosol | 4.2.1.0 | - | -
rxn05444_c0: 15-methyl-trans-hexa-dec-2-enoyl-ACP:NAD+ oxidoreductase (A-specific) | NADH + H+ + 15-methyl-trans-hexa-dec-2-enoyl-ACP -> NAD + 15-methyl-hexa-decanoyl-ACP | cytosol | 1.3.1.0 | SGL_RS04250 and SGL_RS00360 | -
rxn05410_c0: 4-methyl-3-oxo-pentanoyl-ACP:NADP+ oxidoreductase | NADPH + H+ + 4-methyl-3-oxo-pentanoyl-ACP <-> NADP + 4-methyl-3-hydroxy-pentanoyl-ACP | cytosol | 1.1.1.0 | SGL_RS12965 and SGL_RS07245 | -
rxn05360_c0: 4-methyl-3-oxo-hexanoyl-ACP:NADP+ oxidoreductase | NADPH + H+ + 4-methyl-3-oxo-hexanoyl-ACP <-> NADP + 4-methyl-3-hydroxy-hexanoyl-ACP | cytosol | 1.1.1.0 | SGL_RS12965 and SGL_RS07245 | -
rxn05361_c0: 4-methyl-3-hydroxy-hexanoyl-ACP hydro-lyase | 4-methyl-3-hydroxy-hexanoyl-ACP -> H2O + 4-methyl-trans-hex-2-enoyl-ACP | cytosol | 4.2.1.0 | - | -
rxn05433_c0: 4-methyl-trans-hex-2-enoyl-ACP:NAD+ oxidoreductase (A-specific) | NADH + H+ + 4-methyl-trans-hex-2-enoyl-ACP -> NAD + 4-methyl-hexanoyl-ACP | cytosol | 1.3.1.0 | SGL_RS04250 and SGL_RS00360 | -
rxn05363_c0: 4-methyl-hexanoyl-ACP:malonyl-[acyl-carrier-protein] C-acyltransferase (decarboxylating) | Malonyl-acyl-carrierprotein- + 4-methyl-hexanoyl-ACP -> CO2 + ACP + 6-methyl-3-oxo-octanoyl-ACP | cytosol | 2.3.1.0 | SGL_RS09325 and SGL_RS05665 and SGL_RS09720 | -
rxn05364_c0: 6-methyl-3-oxo-octanoyl-ACP:NADP+ oxidoreductase | NADPH + H+ + 6-methyl-3-oxo-octanoyl-ACP <-> NADP + 6-methyl-3-hydroxy-octanoyl-ACP | cytosol | 1.1.1.0 | SGL_RS12965 and SGL_RS07245 | -
rxn05365_c0: 6-methyl-3-hydroxy-octanoyl-ACP hydro-lyase | 6-methyl-3-hydroxy-octanoyl-ACP -> H2O + 6-methyl-trans-oct-2-enoyl-ACP | cytosol | 4.2.1.0 | - | -
rxn05434_c0: 6-methyl-trans-oct-2-enoyl-ACP:NAD+ oxidoreductase (A-specific) | NADH + H+ + 6-methyl-trans-oct-2-enoyl-ACP -> NAD + 6-methyl-octanoyl-ACP | cytosol | 1.3.1.0 | SGL_RS04250 and SGL_RS00360 | -
rxn05367_c0: 6-methyl-octanoyl-ACP:malonyl-[acyl-carrier-protein] C-acyltransferase (decarboxylating) | Malonyl-acyl-carrierprotein- + 6-methyl-octanoyl-ACP -> CO2 + ACP + 8-methyl-3-oxo-decanoyl-ACP | cytosol | 2.3.1.0 | SGL_RS09325 and SGL_RS05665 and SGL_RS09720 | -
rxn05368_c0: 8-methyl-3-oxo-decanoyl-ACP:NADP+ oxidoreductase | NADPH + H+ + 8-methyl-3-oxo-decanoyl-ACP <-> NADP + 8-methyl-3-hydroxy-decanoyl-ACP | cytosol | 1.1.1.0 | SGL_RS12965 and SGL_RS07245 | -
rxn05369_c0: 8-methyl-3-hydroxy-decanoyl-ACP hydro-lyase | 8-methyl-3-hydroxy-decanoyl-ACP -> H2O + 8-methyl-trans-dec-2-enoyl-ACP | cytosol | 4.2.1.0 | - | -
rxn05435_c0: 8-methyl-trans-dec-2-enoyl-ACP:NAD+ oxidoreductase (A-specific) | NADH + H+ + 8-methyl-trans-dec-2-enoyl-ACP -> NAD + 8-methyl-decanoyl-ACP | cytosol | 1.3.1.0 | SGL_RS04250 and SGL_RS00360 | -
rxn05371_c0: 8-methyl-decanoyl-ACP:malonyl-[acyl-carrier-protein] C-acyltransferase (decarboxylating) | Malonyl-acyl-carrierprotein- + 8-methyl-decanoyl-ACP -> CO2 + ACP + 10-methyl-3-oxo-dodecanoyl-ACP | cytosol | 2.3.1.0 | SGL_RS09325 and SGL_RS05665 and SGL_RS09720 | -